Organism: Aquilegia coerulea
Source: AcoeruleaCyc enzyme list, placed on PMN pathways by enzyme name (computationally predicted pathway/genome database)

Reaction steps:
1. a [biotin carboxyl-carrier protein]-L-lysine + biotin + ATP => diphosphate + AMP + a [biotin carboxyl-carrier protein]-N6-biotinyl-L-lysine + H+ (EC 6.3.4.15)
   enzyme: biotin-[acetyl-CoA-carboxylase] ligase, encoded by Aqcoe5G448700
2. 2 [biotin carboxyl-carrier protein]-N6-biotinyl-L-lysine => a [biotin carboxyl-carrier-protein dimer]-N6-biotinyl-L-lysine (spontaneous)
3. a [biotin carboxyl-carrier-protein dimer]-N6-biotinyl-L-lysine + hydrogen carbonate + ATP => phosphate + a [carboxyl-carrier protein dimer]-N6-carboxybiotinyl-L-lysine + ADP + H+ (EC 6.3.4.14)
   enzyme: biotin carboxylase, encoded by Aqcoe5G316800, Aqcoe5G211500, Aqcoe7G237900, Aqcoe7G042000
   follows step 4
4. acetyl-CoA + a [carboxyl-carrier protein dimer]-N6-carboxybiotinyl-L-lysine => malonyl-CoA + a [biotin carboxyl-carrier-protein dimer]-N6-biotinyl-L-lysine (EC 2.1.3.15)
   no enzyme is linked to this step in the database

Genes (5): Aqcoe5G448700, Aqcoe5G316800, Aqcoe5G211500, Aqcoe7G237900, Aqcoe7G042000

The pathway described above is: biotin-carboxyl carrier protein assembly

Identifier: PWY0-1264
Synonyms: BCCP assembly; [biotin-carboxyl carrier protein]
Pathway class: Generation of Precursor Metabolites and Energy
Linked pathways: acetyl-CoA -> pyruvate decarboxylation to acetyl CoA; malonyl-CoA -> fatty acid biosynthesis initiation I
Evidence in the reference record: experimental

Summary (from the reference record of this pathway):
General Background Biotin-dependent carboxylases constitute a group of enzymes with many common features in structure and mechanism. These enzymes have been identified in prokaryotic and eukaryotic organisms. Some members of this family include acetyl-CoA carboxylase, propionyl-CoA carboxylase, pyruvate decarboxylase and the Propionibacterium freudenreichii transcarboxylase [PMID 8366018]. These enzymes are involved in various metabolic reactions such as lipogenesis, gluconeogenesis, and amino acid metabolism. Another group of bioin-dependent enzymes are the decarboxylases mediating sodium transport [PMID 2896195] (for an example, see biotin-dependent malonate decarboxylase from Malonomonas rubra). The different biotin-dependent enzymes have different architectures in different organisms. For example, eukaryotic acetyl-CoA carboxylases contain three functional modules in one large polypeptide (biotin carboxylase/biotin-carboxyl-carrier protein/carboxyltransferase), eukaryotic propionyl-CoA-carboxylases and bifunctional acetyl/propionyl-CoA carboxylases of Mycobacteria are composed of a coupled biotin carboxylase/biotin-carboxyl-carrier protein polypeptide and separate carboxyltransferase proteins, while all the subunits of Escherichia coli acetyl-CoA carboxylase exist as single proteins [PMID 8102604, 7909542, 8772169]. About This Pathway The enzyme acetyl-CoA carboxylase is one of the key enzymes in the biosynthesis of fatty acids (see superpathway of fatty acid biosynthesis initiation (E. coli)). The Escherichia coli K-12 enzyme complex is composed of two catalytic units and one carrier protein, encoded by four different genes. The catalytic units are biotin carboxylase (BC), a homodimer encoded by the accC gene, and acetyl-CoA carboxylase (ACCT), an α2β2 tetramer, encoded by the accA and accD genes. The carrier protein is the biotin carboxyl carrier protein (BCCP), a homodimer encoded by the accB gene. The BCCP monomer is biotinylated by the enzyme biotin-[acetyl-CoA-carboxylase] ligase. Following dimerization of the biotinylated monomers, biotin carboxylase (BC) catalyzes the addition of CO2 to the carrier protein dimer, forming a carboxylated-biotinylated [BCCP dimer] (carboxy-BCCP). a carboxylated-biotinylated [BCCP dimer] in turn is the substrate for ACCT, which transfers the carboxy group to acetyl-CoA, resulting in the formation of malonyl-CoA and the regeneration of biotin carboxyl carrier protein (dimer). Both biotinylation and carboxylation of the carrier protein require ATP, while the last step, transfer of the carboxy group to acetyl-CoA, does not [PMID 15749055]. The pathway has been summarized by the EC reaction 6.4.1.2, as follows: ATP + acetyl-CoA + hydrogencarbonate → malonyl-CoA + ADP + phosphate + H+
